# Tyrosine metabolism - Spiribacter salinus
KEGG pathway ssal00350
Organism: Spiribacter salinus (Prokaryotes > Bacteria > other Gammaproteobacteria > Spiribacter)
Genes are placed on KEGG's reference pathway by orthology. The organism may not use every step.
Class: Metabolism > Amino acid metabolism

[Reactions]
- L-Tyrosine <=> 3-(4-Hydroxyphenyl)pyruvate. L-Tyrosine + 2-Oxoglutarate <=> 3-(4-Hydroxyphenyl)pyruvate + L-Glutamate (R00734, EC 2.6.1.1, 2.6.1.9). Catalysed by aspartate aminotransferase: SPISAL_03465; histidinol-phosphate aminotransferase: SPISAL_05765.
- Tyramine => 4-Hydroxyphenylacetaldehyde. Tyramine + H2O + Oxygen <=> 4-Hydroxyphenylacetaldehyde + Ammonia + Hydrogen peroxide (R02382, EC 1.4.3.4). Catalysed by monoamine oxidase: SPISAL_05160.
- Succinate semialdehyde => Succinate. Succinate semialdehyde + NAD+ + H2O <=> Succinate + NADH + H+ (R00713, EC 1.2.1.16). Catalysed by succinate-semialdehyde dehydrogenase / glutarate-semialdehyde dehydrogenase: SPISAL_02410.
- Succinate semialdehyde => Succinate. Succinate semialdehyde + NADP+ + H2O <=> Succinate + NADPH + H+ (R00714, EC 1.2.1.16, 1.2.1.79). Catalysed by succinate-semialdehyde dehydrogenase / glutarate-semialdehyde dehydrogenase: SPISAL_02410.
- Dopamine => 3,4-Dihydroxyphenylacetaldehyde. Dopamine + H2O + Oxygen <=> 3,4-Dihydroxyphenylacetaldehyde + Ammonia + Hydrogen peroxide (R04300, EC 1.4.3.4). Catalysed by monoamine oxidase: SPISAL_05160.
- 3-Methoxytyramine => 3-Methoxy-4-hydroxyphenylacetaldehyde. 3-Methoxytyramine + H2O + Oxygen <=> 3-Methoxy-4-hydroxyphenylacetaldehyde + Hydrogen peroxide + Ammonia (R04890, EC 1.4.3.4). Catalysed by monoamine oxidase: SPISAL_05160.
- L-Noradrenaline => 3,4-Dihydroxymandelaldehyde. L-Noradrenaline + H2O + Oxygen <=> 3,4-Dihydroxymandelaldehyde + Ammonia + Hydrogen peroxide (R02532, EC 1.4.3.4). Catalysed by monoamine oxidase: SPISAL_05160.
- L-Normetanephrine => 3-Methoxy-4-hydroxyphenylglycolaldehyde. L-Normetanephrine + H2O + Oxygen <=> 3-Methoxy-4-hydroxyphenylglycolaldehyde + Ammonia + Hydrogen peroxide (R04893, EC 1.4.3.4). Catalysed by monoamine oxidase: SPISAL_05160.
- L-Adrenaline => 3,4-Dihydroxymandelaldehyde. L-Adrenaline + H2O + Oxygen <=> 3,4-Dihydroxymandelaldehyde + Methylamine + Hydrogen peroxide (R02919, EC 1.4.3.4). Catalysed by monoamine oxidase: SPISAL_05160.
- L-Metanephrine => 3-Methoxy-4-hydroxyphenylglycolaldehyde. L-Metanephrine + H2O + Oxygen <=> 3-Methoxy-4-hydroxyphenylglycolaldehyde + Hydrogen peroxide + Methylamine (R04894, EC 1.4.3.4). Catalysed by monoamine oxidase: SPISAL_05160.
- 3,4-Dihydroxyphenylethyleneglycol <=> 3,4-Dihydroxymandelaldehyde. 3,4-Dihydroxyphenylethyleneglycol + NAD+ <=> 3,4-Dihydroxymandelaldehyde + NADH + H+ (R04880, EC 1.1.1.1). Catalysed by S-(hydroxymethyl)glutathione dehydrogenase / alcohol dehydrogenase: SPISAL_05170.
